MapMan bin: Protein biosynthesis > ribosome biogenesis > large ribosomal subunit (LSU) > LSU processome > pre-60S ribosomal subunit nuclear assembly > PES-BOP1-WDR12 (PeBoW) complex > component PES
Species: Lolium perenne
Database: MapMan bin assignment (PLAZA 5.0)
Identifier: 17.1.2.2.1.10.1
Parent bin: Protein biosynthesis > ribosome biogenesis > large ribosomal subunit (LSU) > LSU processome > pre-60S ribosomal subunit nuclear assembly > PES-BOP1-WDR12 (PeBoW) complex

Genes assigned to this bin (1):
- V3.Lp_chr4_0G7524
